Organism: Photobacterium halotolerans. Proteins placed by automatic annotation (unreviewed entries).

Sub-pathway: L-serine from 3-phospho-D-glycerate
Step 1 of 3: phosphoglycerate dehydrogenase (EC 1.1.1.95); 2-oxoglutarate reductase (EC 1.1.1.399). Genes: KY46_19445 (A0A0F5V7Q3)
  (2R)-3-phosphoglycerate + NAD(+) = 3-phosphooxypyruvate + NADH + H(+) [RHEA:12641]
  (R)-2-hydroxyglutarate + NAD(+) = 2-oxoglutarate + NADH + H(+) [RHEA:49612]
Step 2 of 3: phosphoserine transaminase (EC 2.6.1.52). Genes: serC (KY46_05780, A0A0F5VFF8)
  O-phospho-L-serine + 2-oxoglutarate = 3-phosphooxypyruvate + L-glutamate [RHEA:14329]
  4-(phosphooxy)-L-threonine + 2-oxoglutarate = (R)-3-hydroxy-2-oxo-4-phosphooxybutanoate + L-glutamate [RHEA:16573]
Step 3 of 3: phosphoserine phosphatase (EC 3.1.3.3). Genes: KY46_02100 (A0A0F5VIG9)
  O-phospho-D-serine + H2O = D-serine + phosphate [RHEA:24873]
  O-phospho-L-serine + H2O = L-serine + phosphate [RHEA:21208]

Pathway: L-serine biosynthesis (amino-acid biosynthesis) in Photobacterium halotolerans.
